Organism: Dichanthelium oligosanthes
Source: PlantRegMap (part 1 of 2)
Method: promoter scan with the factor's binding motif, no further support

Genes with the motif in their promoter (5144):
Do015694.1, Do017841.1, Do004397.1, Do012015.1, Do022519.1, Do005425.1, Do006507.1, Do014561.1, Do018213.1, Do004127.1, Do014089.1, Do009540.1, Do027417.1, Do015916.1, Do028661.1, Do023311.1, Do029625.1, Do013163.1, Do001095.1, Do016011.1, Do009604.1, Do026167.1, Do026707.1, Do027776.1, Do005886.1,
Do029052.1, Do020370.1, Do026712.1, Do010840.1, Do017424.1, Do005335.1, Do028813.1, Do029778.1, Do019389.1, Do000425.1, Do017683.1, Do023196.1, Do025395.1, Do018049.1, Do004261.1, Do026578.1, Do004419.1, Do002952.1, Do018031.1, Do010621.1, Do024157.1, Do029989.1, Do021268.1, Do017280.1, Do025992.1,
Do014050.1, Do000044.1, Do025313.1, Do019828.1, Do023057.1, Do007982.1, Do003686.1, Do027791.1, Do022392.1, Do020212.1, Do015806.1, Do020811.1, Do001874.1, Do012947.1, Do025106.1, Do009340.1, Do001081.1, Do024367.1, Do025538.1, Do024390.1, Do015871.1, Do028231.1, Do020007.1, Do017437.1, Do017627.1,
Do006662.1, Do003763.1, Do024660.1, Do010665.1, Do008707.1, Do006058.1, Do025682.1, Do021090.1, Do026685.1, Do017825.1, Do001726.1, Do027172.1, Do017891.1, Do019464.1, Do016277.1, Do029439.1, Do027909.1, Do029043.1, Do013222.1, Do026580.1, Do008862.1, Do027115.1, Do017598.1, Do021998.1, Do011487.1,
Do015230.1, Do020719.1, Do013011.1, Do003259.1, Do020309.1, Do011804.1, Do024121.1, Do013783.1, Do022332.1, Do022358.1, Do023752.1, Do022804.1, Do002955.1, Do016352.1, Do025440.1, Do009704.1, Do003281.1, Do010776.1, Do007518.1, Do004412.1, Do012288.1, Do001311.1, Do024627.1, Do018088.1, Do010770.1,
Do026742.1, Do009039.1, Do019264.1, Do021094.1, Do004688.1, Do020047.1, Do006685.1, Do022985.1, Do021315.1, Do014891.1, Do018600.1, Do008870.1, Do016202.1, Do018958.1, Do012112.1, Do014576.1, Do030124.1, Do027090.1, Do015628.1, Do024088.1, Do007386.1, Do025438.1, Do009980.1, Do016434.1, Do012269.1,
Do001784.1, Do002617.1, Do007606.1, Do014645.1, Do027920.1, Do017625.1, Do006465.1, Do025915.1, Do028462.1, Do027908.1, Do007889.1, Do013458.1, Do021587.1, Do007419.1, Do024041.1, Do025545.1, Do022787.1, Do021499.1, Do003240.1, Do008709.1, Do022502.1, Do026860.1, Do008554.1, Do014847.1, Do011973.1,
Do002256.1, Do028141.1, Do026876.1, Do018126.1, Do018688.1, Do008682.1, Do022963.1, Do026376.1, Do019337.1, Do005451.1, Do022584.1, Do011902.1, Do004755.1, Do026449.1, Do006029.1, Do001932.1, Do028134.1, Do028926.1, Do027762.1, Do019811.1, Do011573.1, Do026321.1, Do021746.1, Do022516.1, Do008750.1,
Do008219.1, Do001817.1, Do006251.1, Do021016.1, Do001301.1, Do027266.1, Do010424.1, Do020014.1, Do001073.1, Do007328.1, Do022729.1, Do010447.1, Do024299.1, Do016743.1, Do029466.1, Do006774.1, Do020928.1, Do025200.1, Do019267.1, Do004099.1, Do023737.1, Do026113.1, Do029742.1, Do008584.1, Do024946.1,
Do027283.1, Do007458.1, Do007677.1, Do015868.1, Do021630.1, Do017477.1, Do025237.1, Do028769.1, Do003330.1, Do007260.1, Do015466.1, Do028238.1, Do009121.1, Do014984.1, Do016112.1, Do007284.1, Do009434.1, Do020179.1, Do017061.1, Do007685.1, Do018284.1, Do003620.1, Do013516.1, Do000646.1, Do001707.1,
Do006722.1, Do012759.1, Do006375.1, Do004068.1, Do010545.1, Do017025.1, Do014387.1, Do008632.1, Do005010.1, Do020417.1, Do009576.1, Do013162.1, Do014509.1, Do025351.1, Do013838.1, Do019909.1, Do019349.1, Do020822.1, Do004101.1, Do013527.1, Do023847.1, Do013552.1, Do029664.1, Do003267.1, Do019643.1,
Do003528.1, Do009767.1, Do017585.1, Do010436.1, Do002484.1, Do006177.1, Do006726.1, Do016227.1, Do015510.1, Do023231.1, Do016739.1, Do015943.1, Do004220.1, Do019680.1, Do021613.1, Do024096.1, Do016683.1, Do000489.1, Do028609.1, Do001078.1, Do006696.1, Do015736.1, Do021865.1, Do010968.1, Do020921.1,
Do013002.1, Do013277.1, Do013655.1, Do009989.1, Do016106.1, Do011707.1, Do002754.1, Do008956.1, Do006355.1, Do005173.1, Do024832.1, Do009952.1, Do023109.1, Do012398.1, Do009060.1, Do007639.1, Do018669.1, Do014942.1, Do027377.1, Do002031.1, Do022715.1, Do004848.1, Do029071.1, Do018755.1, Do023113.1,
Do028426.1, Do004467.1, Do022095.1, Do019999.1, Do009834.1, Do024831.1, Do016235.1, Do020220.1, Do007742.1, Do000121.1, Do013961.1, Do004855.1, Do022691.1, Do003948.1, Do004547.1, Do013300.1, Do017898.1, Do029003.1, Do013707.1, Do011599.1, Do010470.1, Do016927.1, Do023081.1, Do025301.1, Do016247.1,
Do002066.1, Do023564.1, Do014670.1, Do021271.1, Do008506.1, Do000123.1, Do012886.1, Do023041.1, Do017980.1, Do019053.1, Do017604.1, Do013668.1, Do008895.1, Do015515.1, Do001190.1, Do003187.1, Do016105.1, Do016785.1, Do010335.1, Do025064.1, Do006612.1, Do026443.1, Do023969.1, Do009474.1, Do023838.1,
Do029378.1, Do017456.1, Do021973.1, Do009605.1, Do000188.1, Do019816.1, Do024518.1, Do009754.1, Do002993.1, Do015408.1, Do009950.1, Do009112.1, Do005937.1, Do028364.1, Do016681.1, Do021208.1, Do011668.1, Do013915.1, Do027364.1, Do002563.1, Do001167.1, Do001925.1, Do008511.1, Do011923.1, Do020222.1,
Do012804.1, Do001450.1, Do014221.1, Do025640.1, Do017736.1, Do027213.1, Do020566.1, Do012829.1, Do028582.1, Do007170.1, Do022776.1, Do013777.1, Do019102.1, Do015670.1, Do013172.1, Do020752.1, Do020140.1, Do006274.1, Do026444.1, Do028297.1, Do016266.1, Do013821.1, Do029291.1, Do019762.1, Do020609.1,
Do026576.1, Do008727.1, Do010008.1, Do008969.1, Do023989.1, Do014883.1, Do021743.1, Do002051.1, Do006331.1, Do012894.1, Do013335.1, Do012217.1, Do023904.1, Do020660.1, Do025023.1, Do004565.1, Do020453.1, Do028302.1, Do008789.1, Do026754.1, Do004997.1, Do028760.1, Do022922.1, Do012182.1, Do008738.1,
Do028883.1, Do001511.1, Do008278.1, Do021043.1, Do022858.1, Do019190.1, Do029045.1, Do013360.1, Do014649.1, Do007638.1, Do014613.1, Do009064.1, Do004786.1, Do023484.1, Do009433.1, Do003830.1, Do006453.1, Do015078.1, Do020567.1, Do004449.1, Do012501.1, Do009875.1, Do002352.1, Do011293.1, Do025264.1,
Do018227.1, Do011385.1, Do021373.1, Do011014.1, Do009654.1, Do013473.1, Do015968.1, Do023068.1, Do017655.1, Do000608.1, Do009988.1, Do021145.1, Do012312.1, Do004124.1, Do008023.1, Do018523.1, Do019001.1, Do008950.1, Do025524.1, Do020455.1, Do001771.1, Do022456.1, Do022646.1, Do011586.1, Do020439.1,
Do020680.1, Do006557.1, Do025922.1, Do017531.1, Do002182.1, Do027336.1, Do024960.1, Do004066.1, Do002177.1, Do008189.1, Do000302.1, Do012876.1, Do004979.1, Do016327.1, Do005099.1, Do027135.1, Do013287.1, Do011540.1, Do020552.1, Do022667.1, Do019898.1, Do005102.1, Do001052.1, Do022086.1, Do001908.1,
Do002690.1, Do021438.1, Do009179.1, Do023835.1, Do018247.1, Do010853.1, Do010564.1, Do003441.1, Do021395.1, Do002020.1, Do001879.1, Do029728.1, Do003657.1, Do024861.1, Do004946.1, Do001173.1, Do028315.1, Do019636.1, Do022653.1, Do001241.1, Do023150.1, Do029767.1, Do020173.1, Do023756.1, Do010532.1,
Do027057.1, Do013588.1, Do015386.1, Do008159.1, Do005890.1, Do022339.1, Do016809.1, Do020595.1, Do022442.1, Do002742.1, Do005017.1, Do013314.1, Do029946.1, Do022930.1, Do007699.1, Do008346.1, Do001289.1, Do011412.1, Do025790.1, Do029386.1, Do013486.1, Do002486.1, Do024713.1, Do017309.1, Do025562.1,
Do023975.1, Do006057.1, Do014156.1, Do001047.1, Do024417.1, Do006625.1, Do007858.1, Do001604.1, Do003625.1, Do018540.1, Do021116.1, Do021551.1, Do018076.1, Do024952.1, Do013155.1, Do000546.1, Do029892.1, Do006900.1, Do005846.1, Do018159.1, Do025376.1, Do006144.1, Do026422.1, Do006831.1, Do018675.1,
Do026478.1, Do006085.1, Do011993.1, Do017659.1, Do026610.1, Do027836.1, Do026881.1, Do029601.1, Do024265.1, Do020671.1, Do019160.1, Do008362.1, Do030098.1, Do021340.1, Do019908.1, Do019166.1, Do019189.1, Do001997.1, Do014325.1, Do021745.1, Do005442.1, Do028278.1, Do015374.1, Do015635.1, Do007645.1,
Do016578.1, Do014919.1, Do022051.1, Do019700.1, Do001647.1, Do003035.1, Do000548.1, Do000581.1, Do023238.1, Do005437.1, Do017796.1, Do010934.1, Do006095.1, Do011345.1, Do004145.1, Do029794.1, Do027387.1, Do010494.1, Do016387.1, Do027999.1, Do005344.1, Do017934.1, Do004891.1, Do005016.1, Do013951.1,
Do010325.1, Do018639.1, Do026127.1, Do019781.1, Do021888.1, Do002073.1, Do005600.1, Do023677.1, Do020652.1, Do028374.1, Do006809.1, Do003265.1, Do019741.1, Do003054.1, Do027063.1, Do012923.1, Do016156.1, Do028084.1, Do003161.1, Do003709.1, Do004236.1, Do011896.1, Do018234.1, Do013618.1, Do012149.1,
Do013994.1, Do015835.1, Do003589.1, Do011233.1, Do020984.1, Do027856.1, Do016375.1, Do002678.1, Do008894.1, Do023350.1, Do002134.1, Do018040.1, Do023188.1, Do024237.1, Do029067.1, Do025768.1, Do002608.1, Do021098.1, Do029638.1, Do015557.1, Do005713.1, Do022022.1, Do029744.1, Do013363.1, Do013344.1,
Do018014.1, Do009392.1, Do026131.1, Do021463.1, Do001419.1, Do016026.1, Do006416.1, Do012880.1, Do026570.1, Do027633.1, Do003176.1, Do008004.1, Do014780.1, Do027916.1, Do017904.1, Do016698.1, Do014359.1, Do028242.1, Do004912.1, Do001710.1, Do017367.1, Do018923.1, Do018704.1, Do001659.1, Do018319.1,
Do002117.1, Do011055.1, Do007289.1, Do008243.1, Do027079.1, Do011307.1, Do013444.1, Do007405.1, Do028111.1, Do022590.1, Do007911.1, Do002900.1, Do000295.1, Do027397.1, Do007345.1, Do003327.1, Do025715.1, Do008897.1, Do022498.1, Do013969.1, Do021324.1, Do005057.1, Do010220.1, Do010820.1, Do021672.1,
Do000707.1, Do011286.1, Do007890.1, Do005952.1, Do004151.1, Do011771.1, Do028903.1, Do011477.1, Do018745.1, Do000710.1, Do001074.1, Do006920.1, Do016207.1, Do027410.1, Do027571.1, Do015549.1, Do017783.1, Do008828.1, Do021442.1, Do002998.1, Do024223.1, Do021569.1, Do027337.1, Do004344.1, Do020353.1,
Do009919.1, Do020828.1, Do022321.1, Do029596.1, Do011456.1, Do002819.1, Do002193.1, Do013290.1, Do014665.1, Do022440.1, Do007996.1, Do011779.1, Do012061.1, Do022893.1, Do014696.1, Do010812.1, Do014315.1, Do020033.1, Do010855.1, Do007908.1, Do004744.1, Do000114.1, Do007559.1, Do010698.1, Do028456.1,
Do017315.1, Do003262.1, Do028626.1, Do026734.1, Do016526.1, Do001538.1, Do006205.1, Do024935.1, Do026035.1, Do009968.1, Do027817.1, Do018747.1, Do022322.1, Do016480.1, Do001486.1, Do011415.1, Do011448.1, Do012079.1, Do002279.1, Do019697.1, Do011025.1, Do024529.1, Do003654.1, Do016704.1, Do025039.1,
Do008115.1, Do013806.1, Do011688.1, Do018481.1, Do004359.1, Do012337.1, Do006471.1, Do000285.1, Do007412.1, Do018447.1, Do000290.1, Do004047.1, Do015093.1, Do023059.1, Do027995.1, Do014341.1, Do000447.1, Do006289.1, Do028173.1, Do028091.1, Do017703.1, Do013545.1, Do008382.1, Do019117.1, Do024665.1,
Do009667.1, Do023439.1, Do023821.1, Do024365.1, Do007371.1, Do007616.1, Do023097.1, Do023202.1, Do026002.1, Do017103.1, Do027080.1, Do012413.1, Do025782.1, Do021708.1, Do022664.1, Do011675.1, Do016955.1, Do006040.1, Do022791.1, Do015061.1, Do001520.1, Do002040.1, Do009468.1, Do020826.1, Do000552.1,
Do022104.1, Do001676.1, Do020433.1, Do012030.1, Do014850.1, Do008821.1, Do005594.1, Do024191.1, Do014043.1, Do017254.1, Do001155.1, Do005749.1, Do021553.1, Do026866.1, Do012801.1, Do023368.1, Do007831.1, Do013203.1, Do029243.1, Do009030.1, Do002558.1, Do018416.1, Do023462.1, Do026706.1, Do011104.1,
Do007360.1, Do018122.1, Do013215.1, Do028571.1, Do024482.1, Do011371.1, Do006679.1, Do015657.1, Do012998.1, Do028543.1, Do003831.1, Do013304.1, Do007017.1, Do001303.1, Do028334.1, Do007796.1, Do015119.1, Do021509.1, Do028572.1, Do003428.1, Do008527.1, Do017657.1, Do014370.1, Do023099.1, Do001727.1,
Do018557.1, Do029982.1, Do006536.1, Do006907.1, Do027547.1, Do001530.1, Do019215.1, Do017459.1, Do018095.1, Do012937.1, Do028704.1, Do023319.1, Do014826.1, Do020296.1, Do025282.1, Do028254.1, Do028800.1, Do016824.1, Do015223.1, Do011336.1, Do020066.1, Do002913.1, Do005880.1, Do005337.1, Do024672.1,
Do019582.1, Do007823.1, Do011772.1, Do024109.1, Do001096.1, Do004132.1, Do025060.1, Do011303.1, Do014161.1, Do015342.1, Do008578.1, Do029299.1, Do026493.1, Do029931.1, Do018785.1, Do014831.1, Do017550.1, Do014297.1, Do012297.1, Do024636.1, Do022193.1, Do018552.1, Do019513.1, Do000183.1, Do000197.1,
Do025378.1, Do012427.1, Do009992.1, Do013920.1, Do012403.1, Do016622.1, Do009223.1, Do011182.1, Do018502.1, Do002906.1, Do025687.1, Do028735.1, Do027709.1, Do007106.1, Do000770.1, Do028629.1, Do023824.1, Do001102.1, Do000675.1, Do016085.1, Do018295.1, Do015507.1, Do004108.1, Do006345.1, Do008423.1,
Do024104.1, Do017333.1, Do027884.1, Do002500.1, Do002488.1, Do020015.1, Do024025.1, Do001185.1, Do001201.1, Do028767.1, Do005760.1, Do015773.1, Do010312.1, Do027523.1, Do012798.1, Do006892.1, Do004669.1, Do019584.1, Do016056.1, Do016332.1, Do028832.1, Do028603.1, Do001972.1, Do008963.1, Do020648.1,
Do027684.1, Do015992.1, Do014234.1, Do001196.1, Do010522.1, Do028299.1, Do014778.1, Do029087.1, Do005825.1, Do014335.1, Do010642.1, Do017771.1, Do018288.1, Do029123.1, Do010562.1, Do012562.1, Do011758.1, Do026657.1, Do023542.1, Do010915.1, Do027941.1, Do003710.1, Do009247.1, Do007728.1, Do009676.1,
Do028829.1, Do015698.1, Do004404.1, Do011294.1, Do029200.1, Do025981.1, Do015748.1, Do011782.1, Do018273.1, Do000318.1, Do013760.1, Do020690.1, Do003934.1, Do017508.1, Do001213.1, Do011528.1, Do001689.1, Do001544.1, Do003289.1, Do012900.1, Do016359.1, Do006500.1, Do008029.1, Do010515.1, Do006693.1,
Do028946.1, Do017096.1, Do028958.1, Do012487.1, Do019371.1, Do027506.1, Do021427.1, Do022688.1, Do019388.1, Do000991.1, Do006923.1, Do027878.1, Do001719.1, Do006754.1, Do000952.1, Do018529.1, Do000152.1, Do022080.1, Do015293.1, Do012658.1, Do007496.1, Do011734.1, Do007180.1, Do011514.1, Do001899.1,
Do016139.1, Do018406.1, Do023907.1, Do015617.1, Do020295.1, Do020960.1, Do025686.1, Do013730.1, Do005800.1, Do007447.1, Do020930.1, Do007841.1, Do002860.1, Do003446.1, Do021607.1, Do029403.1, Do028942.1, Do011007.1, Do008568.1, Do008606.1, Do028773.1, Do025139.1, Do017712.1, Do029189.1, Do008850.1,
Do008614.1, Do013623.1, Do018477.1, Do026841.1, Do026925.1, Do028520.1, Do014515.1, Do026899.1, Do023917.1, Do013547.1, Do011776.1, Do004485.1, Do010384.1, Do024821.1, Do010318.1, Do025779.1, Do027325.1, Do026599.1, Do009819.1, Do017506.1, Do009021.1, Do006542.1, Do011748.1, Do008688.1, Do016124.1,
Do027977.1, Do029518.1, Do024503.1, Do000579.1, Do012706.1, Do012751.1, Do005213.1, Do002934.1, Do022921.1, Do021600.1, Do029951.1, Do015394.1, Do024203.1, Do022307.1, Do014976.1, Do022501.1, Do011153.1, Do009904.1, Do000335.1, Do019286.1, Do003651.1, Do028549.1, Do019439.1, Do029090.1, Do026291.1,
Do017875.1, Do022697.1, Do012822.1, Do008360.1, Do027083.1, Do028267.1, Do010724.1, Do015603.1, Do004504.1, Do027761.1, Do023108.1, Do013635.1, Do005135.1, Do014516.1, Do020619.1, Do019740.1, Do029577.1, Do024571.1, Do013559.1, Do002904.1, Do012709.1, Do002304.1, Do027968.1, Do022798.1, Do019452.1,
Do006909.1, Do020588.1, Do009202.1, Do030030.1, Do020411.1, Do028256.1, Do013801.1, Do015483.1, Do002697.1, Do022560.1, Do029771.1, Do014252.1, Do028605.1, Do012949.1, Do012989.1, Do009985.1, Do008734.1, Do029187.1, Do014372.1, Do017572.1, Do012380.1, Do015031.1, Do019041.1, Do004022.1, Do010939.1,
Do010133.1, Do002541.1, Do013592.1, Do028140.1, Do010746.1, Do028696.1, Do013900.1, Do008814.1, Do027688.1, Do005608.1, Do029419.1, Do024643.1, Do015989.1, Do001424.1, Do000111.1, Do005855.1, Do006545.1, Do022569.1, Do007642.1, Do013025.1, Do016154.1, Do002029.1, Do019327.1, Do024304.1, Do020160.1,
Do022280.1, Do021222.1, Do022412.1, Do014091.1, Do006695.1, Do018257.1, Do025667.1, Do001198.1, Do010261.1, Do029182.1, Do017328.1, Do021302.1, Do029268.1, Do017265.1, Do016905.1, Do024093.1, Do003211.1, Do019965.1, Do029323.1, Do005096.1, Do013963.1, Do019296.1, Do013929.1, Do018784.1, Do016294.1,
Do016300.1, Do027692.1, Do009666.1, Do006023.1, Do016941.1, Do029319.1, Do025336.1, Do023901.1, Do027942.1, Do026687.1, Do011871.1, Do004476.1, Do007073.1, Do016877.1, Do018172.1, Do009150.1, Do012285.1, Do001349.1, Do006934.1, Do025610.1, Do008472.1, Do017923.1, Do020774.1, Do009633.1, Do004243.1,
Do019376.1, Do006590.1, Do000951.1, Do002226.1, Do024308.1, Do025791.1, Do013492.1, Do007665.1, Do001905.1, Do002776.1, Do013626.1, Do020550.1, Do029964.1, Do016705.1, Do003202.1, Do008822.1, Do009004.1, Do023850.1, Do010414.1, Do005829.1, Do001009.1, Do014641.1, Do017592.1, Do013274.1, Do008844.1,
Do003160.1, Do012145.1, Do011912.1, Do025414.1, Do022914.1, Do012514.1, Do015803.1, Do024695.1, Do026447.1, Do027445.1, Do016619.1, Do025870.1, Do020122.1, Do027533.1, Do015662.1, Do017039.1, Do029063.1, Do003756.1, Do009948.1, Do012352.1, Do017672.1, Do022965.1, Do005568.1, Do000774.1, Do000954.1,
Do022014.1, Do015794.1, Do015644.1, Do010018.1, Do029852.1, Do023322.1, Do025700.1, Do014411.1, Do013640.1, Do014951.1, Do011255.1, Do023149.1, Do010291.1, Do002285.1, Do009152.1, Do028969.1, Do014208.1, Do009510.1, Do012216.1, Do000091.1, Do025447.1, Do010108.1, Do016829.1, Do014855.1, Do009378.1,
Do025356.1, Do020231.1, Do017983.1, Do027426.1, Do017797.1, Do020462.1, Do015458.1, Do029269.1, Do021824.1, Do017211.1, Do007410.1, Do025186.1, Do008973.1, Do007755.1, Do024122.1, Do018473.1, Do029450.1, Do006969.1, Do019049.1, Do005050.1, Do002622.1, Do005406.1, Do016911.1, Do010420.1, Do009108.1,
Do007022.1, Do018490.1, Do016784.1, Do029143.1, Do002106.1, Do000226.1, Do029024.1, Do005369.1, Do003315.1, Do019744.1, Do017950.1, Do027440.1, Do010152.1, Do019069.1, Do000723.1, Do008800.1, Do023940.1, Do007534.1, Do026250.1, Do015136.1, Do017322.1, Do015913.1, Do007640.1, Do017694.1, Do006035.1,
Do010087.1, Do024858.1, Do016231.1, Do015757.1, Do021653.1, Do006048.1, Do014993.1, Do010411.1, Do014451.1, Do019532.1, Do015622.1, Do004062.1, Do011561.1, Do026885.1, Do022918.1, Do005529.1, Do009379.1, Do027613.1, Do024664.1, Do004985.1, Do020968.1, Do029175.1, Do017557.1, Do020506.1, Do009563.1,
Do025078.1, Do007959.1, Do014274.1, Do013621.1, Do001801.1, Do011560.1, Do021953.1, Do013851.1, Do001394.1, Do027742.1, Do002994.1, Do024391.1, Do002683.1, Do006932.1, Do028523.1, Do001120.1, Do023559.1, Do018369.1, Do018229.1, Do017307.1, Do006933.1, Do007812.1, Do019615.1, Do002869.1, Do023126.1,
Do010533.1, Do011572.1, Do002827.1, Do002587.1, Do004676.1, Do027795.1, Do002530.1, Do010039.1, Do018092.1, Do015679.1, Do026263.1, Do027748.1, Do002314.1, Do002669.1, Do017132.1, Do010410.1, Do029230.1, Do010784.1, Do016780.1, Do021616.1, Do021781.1, Do005934.1, Do002083.1, Do006409.1, Do008954.1,
Do009296.1, Do011061.1, Do002638.1, Do014814.1, Do005983.1, Do002664.1, Do014643.1, Do016879.1, Do001222.1, Do025416.1, Do014470.1, Do028137.1, Do004351.1, Do026420.1, Do024634.1, Do000588.1, Do002822.1, Do021052.1, Do021429.1, Do006759.1, Do012553.1, Do021347.1, Do018614.1, Do015627.1, Do027578.1,
Do017244.1, Do005446.1, Do001799.1, Do009900.1, Do000058.1, Do022515.1, Do029628.1, Do002881.1, Do007021.1, Do027732.1, Do018414.1, Do017864.1, Do021391.1, Do007183.1, Do017860.1, Do012018.1, Do010444.1, Do025762.1, Do025086.1, Do015363.1, Do016986.1, Do025150.1, Do021186.1, Do018327.1, Do000026.1,
Do020284.1, Do024166.1, Do023633.1, Do020128.1, Do006688.1, Do015380.1, Do007949.1, Do017786.1, Do004428.1, Do025583.1, Do026854.1, Do020564.1, Do012954.1, Do010989.1, Do000949.1, Do003895.1, Do029494.1, Do027980.1, Do028911.1, Do016282.1, Do004987.1, Do010913.1, Do016398.1, Do017944.1, Do008008.1,
Do002616.1, Do014426.1, Do029633.1, Do011612.1, Do014773.1, Do015998.1, Do004226.1, Do023356.1, Do028016.1, Do025976.1, Do021289.1, Do006105.1, Do021881.1, Do003734.1, Do020224.1, Do028619.1, Do014792.1, Do003277.1, Do009285.1, Do015836.1, Do019151.1, Do024983.1, Do014841.1, Do012226.1, Do014750.1,
Do008781.1, Do007690.1, Do020531.1, Do018911.1, Do027731.1, Do003340.1, Do017075.1, Do025701.1, Do022054.1, Do024750.1, Do017222.1, Do002873.1, Do016062.1, Do005783.1, Do006480.1, Do004934.1, Do020893.1, Do027178.1, Do015844.1, Do017556.1, Do002218.1, Do007490.1, Do021298.1, Do023765.1, Do008130.1,
Do017364.1, Do018545.1, Do025676.1, Do016945.1, Do023622.1, Do022597.1, Do001800.1, Do000230.1, Do030097.1, Do020914.1, Do012916.1, Do007580.1, Do028915.1, Do021385.1, Do007167.1, Do017457.1, Do009703.1, Do003022.1, Do028727.1, Do000440.1, Do015786.1, Do022097.1, Do002581.1, Do003993.1, Do003826.1,
Do029604.1, Do005330.1, Do029400.1, Do010646.1, Do000322.1, Do008125.1, Do004920.1, Do017233.1, Do011863.1, Do003080.1, Do002436.1, Do025142.1, Do020523.1, Do002826.1, Do013100.1, Do008192.1, Do021707.1, Do016203.1, Do013261.1, Do014723.1, Do020473.1, Do013759.1, Do024690.1, Do003883.1, Do011386.1,
Do005428.1, Do012684.1, Do018933.1, Do012259.1, Do014960.1, Do023658.1, Do001888.1, Do010887.1, Do012502.1, Do021670.1, Do029282.1, Do022303.1, Do028610.1, Do014867.1, Do022726.1, Do028965.1, Do025177.1, Do023338.1, Do024949.1, Do010585.1, Do028993.1, Do014453.1, Do022520.1, Do017245.1, Do017290.1,
Do013694.1, Do024256.1, Do006917.1, Do017273.1, Do009903.1, Do000627.1, Do020717.1, Do024851.1, Do009889.1, Do016047.1, Do023717.1, Do009173.1, Do007561.1, Do015678.1, Do008328.1, Do028004.1, Do007110.1, Do010017.1, Do004804.1, Do025107.1, Do030120.1, Do009879.1, Do014260.1, Do029166.1, Do009437.1,
Do015150.1, Do002894.1, Do022421.1, Do028087.1, Do007301.1, Do023435.1, Do023715.1, Do015780.1, Do014301.1, Do018111.1, Do024433.1, Do015104.1, Do008417.1, Do001004.1, Do003295.1, Do023929.1, Do013637.1, Do026710.1, Do009488.1, Do027873.1, Do024779.1, Do019907.1, Do021817.1, Do023237.1, Do007271.1,
Do010801.1, Do016638.1, Do007253.1, Do002937.1, Do002644.1, Do005707.1, Do015491.1, Do003805.1, Do022658.1, Do001292.1, Do022585.1, Do021859.1, Do001317.1, Do028777.1, Do019417.1, Do016562.1, Do002840.1, Do028897.1, Do002012.1, Do025387.1, Do017113.1, Do021173.1, Do023661.1, Do020587.1, Do029524.1,
Do015125.1, Do028205.1, Do011633.1, Do028036.1, Do024514.1, Do009211.1, Do001482.1, Do002168.1, Do028991.1, Do025332.1, Do011217.1, Do003334.1, Do010944.1, Do020971.1, Do026863.1, Do021559.1, Do003718.1, Do003941.1, Do021913.1, Do001056.1, Do019396.1, Do026448.1, Do021058.1, Do004019.1, Do022269.1,
Do021658.1, Do022224.1, Do025958.1, Do017853.1, Do028362.1, Do008176.1, Do006030.1, Do011350.1, Do014334.1, Do012014.1, Do004988.1, Do008945.1, Do026812.1, Do024141.1, Do014560.1, Do013013.1, Do023257.1, Do011792.1, Do005251.1, Do010813.1, Do008875.1, Do001561.1, Do015247.1, Do018684.1, Do027536.1,
Do027405.1, Do021783.1, Do003846.1, Do007430.1, Do028895.1, Do022665.1, Do010160.1, Do024440.1, Do003512.1, Do029274.1, Do023165.1, Do001456.1, Do020562.1, Do002191.1, Do018535.1, Do013468.1, Do011320.1, Do011676.1, Do019795.1, Do023025.1, Do019978.1, Do016499.1, Do018938.1, Do006343.1, Do028909.1,
Do003067.1, Do029677.1, Do028739.1, Do024035.1, Do023776.1, Do021864.1, Do021550.1, Do001290.1, Do009910.1, Do002927.1, Do011742.1, Do001454.1, Do016217.1, Do015227.1, Do000484.1, Do010011.1, Do029548.1, Do023930.1, Do016521.1, Do011056.1, Do013953.1, Do024596.1, Do026318.1, Do001825.1, Do013825.1,
Do011899.1, Do007097.1, Do025116.1, Do017774.1, Do019291.1, Do008327.1, Do003914.1, Do021979.1, Do006663.1, Do015035.1, Do025945.1, Do013185.1, Do007308.1, Do004836.1, Do027956.1, Do005619.1, Do018760.1, Do003564.1, Do007478.1, Do010417.1, Do012190.1, Do014925.1, Do001819.1, Do005842.1, Do022170.1,
Do012031.1, Do013675.1, Do027229.1, Do000307.1, Do000393.1, Do030142.1, Do003116.1, Do004336.1, Do023927.1, Do003515.1, Do025826.1, Do011768.1, Do010791.1, Do024344.1, Do023605.1, Do007836.1, Do019347.1, Do022895.1, Do006032.1, Do012503.1, Do008068.1, Do018493.1, Do025853.1, Do005370.1, Do004472.1,
Do024959.1, Do001193.1, Do001355.1, Do021762.1, Do022542.1, Do012641.1, Do022250.1, Do025534.1, Do006111.1, Do026857.1, Do008639.1, Do003828.1, Do010811.1, Do001169.1, Do011480.1, Do020039.1, Do002459.1, Do020688.1, Do007303.1, Do012612.1, Do025043.1, Do007279.1, Do007904.1, Do000057.1, Do005953.1,
Do007721.1, Do021071.1, Do005669.1, Do009558.1, Do009669.1, Do002553.1, Do025325.1, Do028179.1, Do015143.1, Do020409.1, Do025622.1, Do008072.1, Do028221.1, Do010826.1, Do016632.1, Do001692.1, Do027184.1, Do024434.1, Do016180.1, Do024756.1, Do026336.1, Do022973.1, Do002916.1, Do002140.1, Do025032.1,
Do020376.1, Do021505.1, Do018154.1, Do013519.1, Do006524.1, Do008968.1, Do013189.1, Do023198.1, Do025942.1, Do004093.1, Do015955.1, Do029493.1, Do016028.1, Do015152.1, Do014668.1, Do011318.1, Do013454.1, Do023995.1, Do012322.1, Do005377.1, Do026677.1, Do027207.1, Do001180.1, Do023680.1, Do004872.1,
Do007485.1, Do024767.1, Do016798.1, Do022983.1, Do010327.1, Do006445.1, Do018304.1, Do015768.1, Do003218.1, Do001265.1, Do021103.1, Do013587.1, Do002745.1, Do001133.1, Do017852.1, Do029159.1, Do020190.1, Do001382.1, Do014957.1, Do029156.1, Do000798.1, Do015080.1, Do004319.1, Do018508.1, Do018168.1,
Do009253.1, Do015030.1, Do016896.1, Do029078.1, Do007718.1, Do015522.1, Do024461.1, Do019509.1, Do020377.1, Do014064.1, Do023383.1, Do017918.1, Do022905.1, Do022116.1, Do021643.1, Do019751.1, Do017076.1, Do027092.1, Do003925.1, Do009517.1, Do003246.1, Do024227.1, Do030057.1, Do002090.1, Do005174.1,
Do002648.1, Do010687.1, Do002417.1, Do026892.1, Do021971.1, Do009398.1, Do027099.1, Do006486.1, Do013650.1, Do004739.1, Do021144.1, Do004249.1, Do001318.1, Do012892.1, Do009493.1, Do025773.1, Do008249.1, Do003723.1, Do021328.1, Do028309.1, Do012696.1, Do022645.1, Do014667.1, Do025837.1, Do016457.1,
Do014170.1, Do013972.1, Do003206.1, Do024450.1, Do023464.1, Do023444.1, Do019575.1, Do009250.1, Do021093.1, Do007322.1, Do005996.1, Do002667.1, Do026103.1, Do018246.1, Do026141.1, Do018702.1, Do005420.1, Do003255.1, Do005236.1, Do019553.1, Do003595.1, Do011295.1, Do009297.1, Do021405.1, Do002094.1,
Do016099.1, Do022732.1, Do016973.1, Do029285.1, Do007415.1, Do018063.1, Do023421.1, Do002853.1, Do001411.1, Do002268.1, Do014680.1, Do019625.1, Do009438.1, Do015288.1, Do007046.1, Do014349.1, Do009769.1, Do028404.1, Do024241.1, Do004407.1, Do011234.1, Do016093.1, Do014333.1, Do018637.1, Do004955.1,
Do027384.1, Do007102.1, Do004882.1, Do013809.1, Do001354.1, Do016509.1, Do027294.1, Do027315.1, Do017453.1, Do008300.1, Do006421.1, Do029803.1, Do013667.1, Do014673.1, Do023177.1, Do015553.1, Do022197.1, Do023477.1, Do002277.1, Do026534.1, Do006992.1, Do000498.1, Do011513.1, Do022575.1, Do017055.1,
Do024823.1, Do011033.1, Do018766.1, Do022997.1, Do005548.1, Do000299.1, Do014446.1, Do015674.1, Do018116.1, Do012136.1, Do005374.1, Do017540.1, Do009845.1, Do028488.1, Do002273.1, Do015688.1, Do012927.1, Do016167.1, Do012845.1, Do007161.1, Do018074.1, Do002492.1, Do007332.1, Do026727.1, Do013447.1,
Do022648.1, Do008359.1, Do021126.1, Do018594.1, Do015576.1, Do014028.1, Do010454.1, Do017263.1, Do007763.1, Do002935.1, Do028182.1, Do004105.1, Do021212.1, Do020964.1, Do001641.1, Do017229.1, Do026752.1, Do007136.1, Do009993.1, Do012720.1, Do019961.1, Do030105.1, Do019871.1, Do008574.1, Do013302.1,
Do022460.1, Do026879.1, Do000397.1, Do026893.1, Do014943.1, Do025350.1, Do028443.1, Do012211.1, Do017049.1, Do028460.1, Do021822.1, Do007355.1, Do022761.1, Do018924.1, Do020286.1, Do029855.1, Do016233.1, Do006929.1, Do026170.1, Do015938.1, Do010161.1, Do015902.1, Do006318.1, Do003386.1, Do025290.1,
Do009557.1, Do006102.1, Do012215.1, Do025303.1, Do019271.1, Do022134.1, Do013590.1, Do026069.1, Do024748.1, Do023450.1, Do004861.1, Do013012.1, Do014148.1, Do009826.1, Do022736.1, Do003630.1, Do028659.1, Do013165.1, Do000220.1, Do007792.1, Do019493.1, Do002524.1, Do026963.1, Do028887.1, Do015443.1,
Do011869.1, Do008335.1, Do004614.1, Do014517.1, Do001274.1, Do002294.1, Do023187.1, Do002796.1, Do000611.1, Do022436.1, Do014902.1, Do000814.1, Do006654.1, Do012764.1, Do007916.1, Do018469.1, Do001759.1, Do021633.1, Do022465.1, Do007891.1, Do002511.1, Do025980.1, Do021724.1, Do019525.1, Do005047.1,
Do021409.1, Do029679.1, Do016473.1, Do022174.1, Do021280.1, Do011142.1, Do005919.1, Do013442.1, Do007577.1, Do019071.1, Do022472.1, Do017964.1, Do016679.1, Do020264.1, Do021338.1, Do018235.1, Do014571.1, Do009924.1, Do023655.1, Do022101.1, Do021526.1, Do029868.1, Do012363.1, Do013695.1, Do026259.1,
Do018064.1, Do004818.1, Do008573.1, Do013859.1, Do003031.1, Do013983.1, Do028379.1, Do008352.1, Do003984.1, Do002452.1, Do009613.1, Do022968.1, Do010107.1, Do024746.1, Do021591.1, Do006034.1, Do003597.1, Do015853.1, Do012948.1, Do011267.1, Do013375.1, Do002931.1, Do029451.1, Do014339.1, Do019804.1,
Do007532.1, Do029489.1, Do001293.1, Do011426.1, Do025262.1, Do008145.1, Do028097.1, Do027185.1, Do015465.1, Do014804.1, Do028875.1, Do020846.1, Do000380.1, Do028181.1, Do015244.1, Do022103.1, Do029422.1, Do025072.1, Do022025.1, Do020479.1, Do008794.1, Do010851.1, Do021801.1, Do000366.1, Do004646.1,
Do025788.1, Do000313.1, Do029883.1, Do001401.1, Do008820.1, Do024729.1, Do011445.1, Do025441.1, Do026615.1, Do022233.1, Do009590.1, Do027142.1, Do010575.1, Do019345.1, Do020581.1, Do018553.1, Do024716.1, Do014285.1, Do007937.1, Do021814.1, Do016229.1, Do021481.1, Do006120.1, Do009677.1, Do001910.1,
Do018773.1, Do017442.1, Do016349.1, Do019515.1, Do009713.1, Do024778.1, Do012933.1, Do014989.1, Do000824.1, Do023839.1, Do020016.1, Do029102.1, Do020514.1, Do027447.1, Do007282.1, Do020113.1, Do015875.1, Do023479.1, Do019913.1, Do021494.1, Do029527.1, Do023157.1, Do027896.1, Do019937.1, Do007349.1,
Do002605.1, Do020775.1, Do002889.1, Do010654.1, Do007751.1, Do014614.1, Do008501.1, Do010696.1, Do017616.1, Do001139.1, Do018484.1, Do024328.1, Do010354.1, Do022953.1, Do015660.1, Do010693.1, Do026288.1, Do007366.1, Do029988.1, Do016977.1, Do028984.1, Do024810.1, Do011015.1, Do010940.1, Do022021.1,
Do021966.1, Do021129.1, Do012510.1, Do018678.1, Do008773.1, Do012326.1, Do028422.1, Do025522.1, Do006468.1, Do029899.1, Do001612.1, Do014081.1, Do003034.1, Do020729.1, Do013789.1, Do025141.1, Do022612.1, Do019039.1, Do001748.1, Do018133.1, Do013560.1, Do013056.1, Do006938.1, Do007135.1, Do005896.1,
Do004545.1, Do011860.1, Do009366.1, Do026690.1, Do019148.1, Do010174.1, Do021839.1, Do025751.1, Do002137.1, Do029498.1, Do015259.1, Do025475.1, Do022032.1, Do023168.1, Do010755.1, Do003048.1, Do009964.1, Do012807.1, Do014130.1, Do009232.1, Do014169.1, Do001963.1, Do004265.1, Do019081.1, Do027510.1,
Do022000.1, Do023822.1, Do004042.1, Do020687.1, Do011329.1, Do012133.1, Do009888.1, Do004149.1, Do024444.1, Do019235.1, Do003698.1, Do004027.1, Do024179.1, Do022299.1, Do023061.1, Do019051.1, Do006314.1, Do001294.1, Do022147.1, Do014112.1, Do002922.1, Do008039.1, Do015434.1, Do007218.1, Do024928.1,
Do018038.1, Do016931.1, Do013352.1, Do024655.1, Do009133.1, Do019696.1, Do004926.1, Do000138.1, Do009102.1, Do002369.1, Do029049.1, Do007016.1, Do005715.1, Do023802.1, Do000601.1, Do024891.1, Do026770.1, Do000547.1, Do009073.1, Do004794.1, Do014146.1, Do017243.1, Do002404.1, Do022192.1, Do028121.1,
Do009470.1, Do007547.1, Do026698.1, Do022572.1, Do027832.1, Do020322.1, Do012590.1, Do021237.1, Do004576.1, Do009471.1, Do010848.1, Do010709.1, Do022694.1, Do005091.1, Do014802.1, Do017467.1, Do019459.1, Do007599.1, Do005127.1, Do026836.1, Do012592.1, Do001304.1, Do023314.1, Do021579.1, Do018571.1,
Do001646.1, Do028044.1, Do013231.1, Do028645.1, Do002479.1, Do004368.1, Do006431.1, Do026980.1, Do015485.1, Do015967.1, Do011239.1, Do018531.1, Do023601.1, Do024167.1, Do019796.1, Do009335.1, Do014183.1, Do002136.1, Do015279.1, Do020446.1, Do004426.1, Do026875.1, Do011705.1, Do023411.1, Do023433.1

Regulon: Do009515.1 targets
